EMBL GEMs Legionella geestiana ATCC 49504: Murein Biosynthesis
Organism: Legionella geestiana ATCC 49504
12 reactions and 7 genes.
The model file names no subsystems; reactions are grouped by the subsystem or pathway that their identifiers have in BiGG, VMH, KEGG or MetaCyc, so a group may be only a fragment of its pathway.

1. Murein D,D-carboxypeptidase (murein5p3p) (periplasm) (MDDCP5pp), EC 3.4.16.4
   H2O + Two linked disacharide pentapeptide and tripeptide murein units (uncrosslinked, middle of chain) → D-Alanine + Two linked disacharide tetrapeptide and tripeptide murein units (uncrosslinked, middle of chain)  (periplasm)
   Genes: WP_028387461.1 or WP_081776799.1

2. Murein L,D-carboxypeptidase (murein4p3p) (periplasm) (MLDCP2Bpp), EC 3.4.17.13
   H2O + Two linked disacharide tetrapeptide and tripeptide murein units (uncrosslinked, middle of chain) → D-Alanine + Two linked disacharide tripeptide murein units (uncrosslinked, middle of chain)  (periplasm)

3. Murein polymerizing transglycosylase (MPTG)
   2 Undecaprenyl-diphospho-N-acetylmuramoyl-(N-acetylglucosamine)-L-ala-D-glu-meso-2,6-diaminopimeloyl-D-ala-D-ala [cytosol] → 2 H+ [cytosol] + 2 Undecaprenyl diphosphate [cytosol] + Two linked disacharide pentapeptide murein units (uncrosslinked, middle of chain) [periplasm]
   Genes: WP_028387409.1 or WP_051551061.1 or (WP_028386959.1 and WP_028387409.1) or (WP_028386959.1 and WP_051551061.1)

4. Murein crosslinking transpeptidase 1A:(A2pm->D-ala) (periplasm) (MCTP1App)
   Two linked disacharide pentapeptide murein units (uncrosslinked, middle of chain) → D-Alanine + Two disacharide linked murein units, pentapeptide crosslinked tetrapeptide (A2pm->D-ala) (middle of chain)  (periplasm)
   Genes: WP_028386328.1 or WP_028386363.1 or WP_028387409.1

5. Murein D,D-carboxypeptidase (murein5px4p) (periplasm) (MDDCP1pp), EC 3.4.16.4
   H2O + Two disacharide linked murein units, pentapeptide crosslinked tetrapeptide (A2pm->D-ala) (middle of chain) → D-Alanine + Two disacharide linked murein units, tetrapeptide corsslinked tetrapeptide (A2pm->D-ala) (middle of chain)  (periplasm)
   Genes: WP_028387461.1 or WP_081776799.1

6. Murein crosslinking transpeptidase 1B:(A2pm->A2pm) (periplasm) (MCTP1Bpp)
   Two linked disacharide pentapeptide murein units (uncrosslinked, middle of chain) → D-Alanyl-D-alanine + Two disacharide linked murein units, pentapeptide corsslinked tripeptide (A2pm->A2pm) (middle of chain)  (periplasm)
   Genes: WP_028387409.1

7. Murein D,D-carboxypeptidase (murein5p5p) (periplasm) (MDDCP3pp), EC 3.4.16.4
   H2O + Two linked disacharide pentapeptide murein units (uncrosslinked, middle of chain) → D-Alanine + Two linked disacharide pentapeptide and tetrapeptide murein units (uncrosslinked, middle of chain)  (periplasm)
   Genes: WP_028387461.1 or WP_081776799.1

8. Murein D,D-carboxypeptidase (murein5p4p) (periplasm) (MDDCP4pp), EC 3.4.16.4
   H2O + Two linked disacharide pentapeptide and tetrapeptide murein units (uncrosslinked, middle of chain) → D-Alanine + Two linked disacharide tetrapeptide murein units (uncrosslinked, middle of chain)  (periplasm)
   Genes: WP_028387461.1 or WP_081776799.1

9. Murein L,D-carboxypeptidase (murein4p4p) (periplasm) (MLDCP1Bpp), EC 3.4.17.13
   H2O + Two linked disacharide tetrapeptide murein units (uncrosslinked, middle of chain) → D-Alanine + Two linked disacharide tetrapeptide and tripeptide murein units (uncrosslinked, middle of chain)  (periplasm)

10. Murein polymerizing transglycosylase 2 (three linked units) (MPTG2)
   Undecaprenyl-diphospho-N-acetylmuramoyl-(N-acetylglucosamine)-L-ala-D-glu-meso-2,6-diaminopimeloyl-D-ala-D-ala [cytosol] + Two linked disacharide pentapeptide murein units (uncrosslinked, middle of chain) [periplasm] → H+ [cytosol] + Undecaprenyl diphosphate [cytosol] + Three linked disacharide pentapeptide murein units (uncrosslinked, middle of chain) [periplasm]
   Genes: WP_028387409.1 or WP_051551061.1 or (WP_028386959.1 and WP_028387409.1) or (WP_028386959.1 and WP_051551061.1)

11. Murein crosslinking transpeptidase 1A:(A2pm->D-ala) (periplasm) (MCTP2App)
   Three linked disacharide pentapeptide murein units (uncrosslinked, middle of chain) → 2 D-Alanine + Three disacharide linked murein units (pentapeptide crosslinked tetrapeptide (A2pm->D-ala) tetrapeptide corsslinked tetrapeptide (A2pm->D-ala)) (middle of chain)  (periplasm)
   Genes: WP_028386328.1 or WP_028386363.1 or WP_028387409.1

12. Murein D,D-carboxypeptidase (murein5px4px4p) (periplasm) (MDDCP2pp), EC 3.4.16.4
   H2O + Three disacharide linked murein units (pentapeptide crosslinked tetrapeptide (A2pm->D-ala) tetrapeptide corsslinked tetrapeptide (A2pm->D-ala)) (middle of chain) → D-Alanine + Three disacharide linked murein units (tetrapeptide crosslinked tetrapeptide (A2pm->D-ala) & tetrapeptide corsslinked tetrapeptide (A2pm->D-ala)) (middle of chain)  (periplasm)
   Genes: WP_028387461.1 or WP_081776799.1

Genes: WP_028386328.1, WP_028386363.1, WP_028387409.1, WP_028387461.1, WP_081776799.1, WP_051551061.1, WP_028386959.1